# RNA biosynthesis > transcriptional regulation > transcription factor (BZR)

Organism: Cucumis sativus L.
Source: MapMan bin assignment (PLAZA 5.0)

Genes assigned to this bin (6):
CsaV3_4G008150 CsaV3_2G028510 CsaV3_1G033010 CsaV3_4G007080 CsaV3_6G045980 CsaV3_6G000500

Identifier: 15.5.37
Parent bin: RNA biosynthesis > transcriptional regulation
